Organism: Kribbella soli. Proteins placed by automatic annotation (unreviewed entries).

Sub-pathway: IMP from hypoxanthine
Step 1 of 1: hypoxanthine phosphoribosyltransferase (EC 2.4.2.8). Genes: hpt (E0H45_07565, A0A4R0HLK8)
  GMP + diphosphate = guanine + 5-phospho-alpha-D-ribose 1-diphosphate [RHEA:25424]
  IMP + diphosphate = hypoxanthine + 5-phospho-alpha-D-ribose 1-diphosphate [RHEA:17973]

Pathway: IMP biosynthesis via salvage pathway (purine metabolism) in Kribbella soli.
